# Butanoate metabolism - Wenzhouxiangella sp. AB-CW3
KEGG pathway wez00650
Organism: Wenzhouxiangella sp. AB-CW3 (Prokaryotes > Bacteria > other Gammaproteobacteria > Wenzhouxiangella)
Genes are placed on KEGG's reference pathway by orthology. The organism may not use every step.
Class: Metabolism > Carbohydrate metabolism

## GABA (gamma-Aminobutyrate) shunt (module M00027, partly present)
(1) L-Glutamate => 4-Aminobutanoate. Reaction R00261. No gene is listed for this step.
(2) 4-Aminobutanoate <=> Succinate semialdehyde. 4-Aminobutanoate + Pyruvate <=> Succinate semialdehyde + L-Alanine (R10178, EC 2.6.1.96). Catalysed by 4-aminobutyrate---pyruvate transaminase: IC757_09990.
(3) Succinate semialdehyde => Succinate. Succinate semialdehyde + NAD+ + H2O <=> Succinate + NADH + H+ (R00713, EC 1.2.1.16). Catalysed by succinate-semialdehyde dehydrogenase / glutarate-semialdehyde dehydrogenase: IC757_04105. Alternatively: Succinate semialdehyde + NADP+ + H2O <=> Succinate + NADPH + H+ (R00714, EC 1.2.1.16, 1.2.1.79). Catalysed by succinate-semialdehyde dehydrogenase / glutarate-semialdehyde dehydrogenase: IC757_04105.

## Ketone body biosynthesis, acetyl-CoA => acetoacetate/3-hydroxybutyrate/acetone (module M00088, partly present)
(1) Acetyl-CoA <=> Acetoacetyl-CoA. 2 Acetyl-CoA <=> CoA + Acetoacetyl-CoA (R00238, EC 2.3.1.9). Catalysed by acetyl-CoA C-acetyltransferase: IC757_10200, IC757_05245, IC757_05250, IC757_07800.
(2) Acetoacetyl-CoA + Acetyl-CoA => (S)-3-Hydroxy-3-methylglutaryl-CoA. Reaction R01978. No gene is listed for this step.
(3) (S)-3-Hydroxy-3-methylglutaryl-CoA => Acetoacetate + Acetyl-CoA. (S)-3-Hydroxy-3-methylglutaryl-CoA <=> Acetyl-CoA + Acetoacetate (R01360, EC 4.1.3.4). Catalysed by hydroxymethylglutaryl-CoA lyase: IC757_10205.
(4) Acetoacetate <=> (R)-3-Hydroxybutanoate. (R)-3-Hydroxybutanoate + NAD+ <=> Acetoacetate + NADH + H+ (R01361, EC 1.1.1.30). Catalysed by 3-hydroxybutyrate dehydrogenase: IC757_05300.
(5) From the product of step 3: Acetoacetate => Acetone. Reaction R01366. No gene is listed for this step.

## Further reactions
* Acetoacetate => Acetoacetyl-CoA. ATP + Acetoacetate + CoA <=> AMP + Diphosphate + Acetoacetyl-CoA (R01357, EC 6.2.1.16). Catalysed by acetoacetyl-CoA synthetase: IC757_10775.
* Succinate <=> Fumarate. Quinone + Succinate <=> Hydroquinone + Fumarate (R02164, EC 1.3.5.1). Catalysed by succinate dehydrogenase flavoprotein subunit: IC757_08475; succinate dehydrogenase iron-sulfur subunit: IC757_08470; succinate dehydrogenase cytochrome b subunit: sdhC (IC757_08485); succinate dehydrogenase membrane anchor subunit: sdhD (IC757_08480).
* Pyruvate => (S)-2-Acetolactate. (S)-2-Acetolactate + CO2 <=> 2 Pyruvate (R00226, EC 2.2.1.6). Catalysed by acetolactate synthase I/II/III large subunit: IC757_13730, IC757_15760.
* Pyruvate => Acetyl-CoA. 2 Reduced ferredoxin + Acetyl-CoA + CO2 + 2 H+ <=> 2 Oxidized ferredoxin + Pyruvate + CoA (R01196, EC 1.2.7.11). Catalysed by 2-oxoglutarate/2-oxoacid ferredoxin oxidoreductase subunit alpha: IC757_15965, IC757_07005; 2-oxoglutarate/2-oxoacid ferredoxin oxidoreductase subunit beta: IC757_15970, IC757_07000.
* Crotonoyl-CoA <=> (S)-3-Hydroxybutanoyl-CoA. (S)-3-Hydroxybutanoyl-CoA <=> Crotonoyl-CoA + H2O (R03026, EC 4.2.1.150, 4.2.1.17). Catalysed by short-chain-enoyl-CoA hydratase: IC757_05545; 3-hydroxyacyl-CoA dehydrogenase / enoyl-CoA hydratase / 3-hydroxybutyryl-CoA epimerase: IC757_07805.
* (S)-3-Hydroxybutanoyl-CoA <=> Acetoacetyl-CoA. (S)-3-Hydroxybutanoyl-CoA + NAD+ <=> Acetoacetyl-CoA + NADH + H+ (R01975, EC 1.1.1.35). Catalysed by 3-hydroxyacyl-CoA dehydrogenase / enoyl-CoA hydratase / 3-hydroxybutyryl-CoA epimerase: IC757_07805; 3-hydroxyacyl-CoA dehydrogenase: IC757_11315.
* (S)-3-Hydroxybutanoyl-CoA <=> (R)-3-Hydroxybutanoyl-CoA (R03276, EC 5.1.2.3). Catalysed by 3-hydroxyacyl-CoA dehydrogenase / enoyl-CoA hydratase / 3-hydroxybutyryl-CoA epimerase: IC757_07805.
